S-adenosylmethioninamine biosynthesis in Gymnopilus dilepis

Class: Amine and polyamine biosynthesis. Proteins placed by automatic annotation (unreviewed entries).

Other members. Genes: CVT26_015709 (A0A409VFH5)
